Organism: Hyphomonas oceanitis SCH89. Proteins placed by automatic annotation (unreviewed entries).

Sub-pathway: thiamine phosphate from 4-amino-2-methyl-5-diphosphomethylpyrimidine and 4-methyl-5-(2-phosphoethyl)-thiazole
Step 1 of 1: thiamine phosphate synthase (EC 2.5.1.3). Genes: thiE (HOC_12282, A0A059G5N5)
  2-(2-carboxy-4-methylthiazol-5-yl)ethyl phosphate + 4-amino-2-methyl-5-(diphosphooxymethyl)pyrimidine + 2 H(+) = thiamine phosphate + CO2 + diphosphate [RHEA:47848]
  4-methyl-5-(2-phosphooxyethyl)-thiazole + 4-amino-2-methyl-5-(diphosphooxymethyl)pyrimidine + H(+) = thiamine phosphate + diphosphate [RHEA:22328]
  2-[(2R,5Z)-2-carboxy-4-methylthiazol-5(2H)-ylidene]ethyl phosphate + 4-amino-2-methyl-5-(diphosphooxymethyl)pyrimidine + 2 H(+) = thiamine phosphate + CO2 + diphosphate [RHEA:47844]

Sub-pathway: thiamine diphosphate from thiamine phosphate
Step 1 of 1: thiamine-phosphate kinase (EC 2.7.4.16). Genes: thiL (HOC_17314, A0A059G3Q0)
  thiamine phosphate + ATP = thiamine diphosphate + ADP [RHEA:15913]

Not placed at a step:
Member: phosphomethylpyrimidine synthase (EC 4.1.99.17). Genes: thiC (HOC_08859, A0A059G7T5)
  5-amino-1-(5-phospho-beta-D-ribosyl)imidazole + S-adenosyl-L-methionine = 4-amino-2-methyl-5-(phosphooxymethyl)pyrimidine + CO + 5'-deoxyadenosine + formate + L-methionine + 3 H(+) [RHEA:24840]
Member: thiazole synthase (EC 2.8.1.10). Genes: thiG (HOC_09679, A0A059G7Y3)
  [ThiS sulfur-carrier protein]-C-terminal-Gly-aminoethanethioate + 2-iminoacetate + 1-deoxy-D-xylulose 5-phosphate = [ThiS sulfur-carrier protein]-C-terminal Gly-Gly + 2-[(2R,5Z)-2-carboxy-4-methylthiazol-5(2H)-ylidene]ethyl phosphate + 2 H2O + H(+) [RHEA:26297]
Other members. Genes: HOC_14743 (A0A059G599)

Pathway: thiamine diphosphate biosynthesis (cofactor biosynthesis) in Hyphomonas oceanitis SCH89.
